Lipopolysaccharide biosynthesis in Intestinimonas timonensis
Subsystem of 1689270.3 (emmamglass/ProbioticsAndWomensHealth), a genome-scale metabolic model of Intestinimonas timonensis. It holds 4 reactions and 4 genes.
The model file names no subsystems; reactions are grouped by the subsystem or pathway that their identifiers have in BiGG, VMH, KEGG or MetaCyc, so a group may be only a fragment of its pathway.
Identifiers like btrh:F543_17070 are KEGG genes, often of other species, which seem to stand in for this genome's matching genes.

reaction | equation | compartment | EC | gene rule | PMID
Endotoxin Synthesis (myristoyl transferase) | kdo2-lipid a + ACP ⇌ Lauroyl-KDO2-lipid IV(A) + Myristoyl-ACP | cytosol | 2.3.1.- | btrh:F543_17070 | -
Udp-2,3-Bis(3-Hydroxytetradecanoyl)Glucosamine:2,3-Bis-(3-Hydroxytetradecanoyl)-Alpha-D-Glucosaminyl-1-Phosphate 2,3-Bis(3-Hydroxytetradecanoyl)-Glucosaminyltransferase | UDP-2,3-bis(3-hydroxytetradecanoyl)glucosamine + Lipid X ⇌ Lipid A disaccharide + UDP | cytosol | 2.4.1.182 | bacc:BRDCF_p905 | -
CTP:3-deoxy-D-manno-octulosonate cytidylyltransferase | KDO + CTP → CMP-KDO + PPi + H+ | cytosol | 2.7.7.38 | lyj:FKV23_08795 | -
LpxC deacetylase | UDP-3-O-(beta-hydroxymyristoyl)-N-acetylglucosamine + H2O ⇌ UDP-3-O-(beta-hydroxymyristoyl)-D-glucosamine + Acetate | cytosol | 3.5.1.108 | ote:Oter_4016 | -